Organism: Scandinavium goeteborgense CCUG 66741, genome GCF_003935895.2 (Gammaproteobacteria); 6 of 6 orthologous groups of one pathway present.

- RnfA, Na+-translocating ferredoxin:NAD+ oxidoreductase RNF, RnfA subunit (COG4657; EC 7.2.1.2): A8O29_RS10605 (WP_110508395.1, 193 aa)
- RnfB, Na+-translocating ferredoxin:NAD+ oxidoreductase RNF, RnfB subunit (COG2878; EC 7.2.1.2): A8O29_RS10600 (WP_110508397.1, 192 aa)
- RnfC, Na+-translocating ferredoxin:NAD+ oxidoreductase  RNF, RnfC subunit (COG4656; EC 7.2.1.2): A8O29_RS10595 (WP_174081297.1, 711 aa)
- RnfD, Na+-translocating ferredoxin:NAD+ oxidoreductase  RNF, RnfD subunit (COG4658; EC 7.2.1.2): A8O29_RS10590 (WP_125355723.1, 350 aa)
- RnfE, Na+-translocating ferredoxin:NAD+ oxidoreductase  RNF, RnfE subunit (COG4660; EC 7.2.1.2): A8O29_RS10580 (WP_125355727.1, 234 aa)
- RnfG, Na+-translocating ferredoxin:NAD+ oxidoreductase RNF, RnfG subunit (COG4659; EC 7.2.1.2): A8O29_RS10585 (WP_125355725.1, 206 aa)

Pathway or system: Na+-translocating Fd:NADH oxidoreductase.
